D-ribose degradation in Aureimonas ureilytica

Class: Carbohydrate metabolism. Proteins placed by automatic annotation (unreviewed entries).

Sub-pathway: D-ribose 5-phosphate from beta-D-ribopyranose
Step 2 of 2: ribokinase (EC 2.7.1.15). Genes: rbsK (NS365_13180, A0A175RNF4), rbsK (NS365_11070, A0A175RQ65)
  D-ribose + ATP = D-ribose 5-phosphate + ADP + H(+) [RHEA:13697]
